EMBL GEMs Comamonas terrae NBRC 106524: Reactions with no subsystem
Organism: Comamonas terrae NBRC 106524
14 reactions and 14 genes.

- NAD+ + 1-Propanol <=> H+ + NADH + Propanal in the cytosol. Alcohol dehydrogenase (propanol) (EC 1.1.1.202), encoded by gbd.
- Arsenate + Reduced thioredoxin => Arsenite + H2O + Oxidized thioredoxin in the cytosol. Arsenate reductase (thioredoxin) (EC 1.20.4.4), encoded by Cte04_RS20010.
- O-Acetyl-L-serine + Thiosulfate => Acetate + S-Sulfo-L-cysteine in the cytosol. CYSS2 (EC 2.5.1.47), encoded by cysM.
- (S)-3-Hydroxydodecanoyl-CoA <=> H2O + Trans Dodec 2 enoyl CoA in the cytosol. 3 hydroxyacyl CoA dehydratase  3 hydroxydodecanoyl CoA, encoded by Cte04_RS07290.
- H+ + NADPH + Flavodoxin (oxidized) - obsolete => NADP+ + Flavodoxin (reduced) - obsolete in the cytosol. Flavodoxin reductase (NADPH) (EC 1.19.1.1, 1.19.1.), encoded by (ygfZ and bcsZ) or (bcsZ and Cte04_RS09165).
- Glutaredoxin (oxidized) + 2 Reduced glutathione => Glutaredoxin (reduced) + Oxidized glutathione in the cytosol. Glutaredoxin reductase (EC 1.8.4.2), encoded by grxD or grxC.
- Oxidized glutathione + 2 H2O <=> 2 Reduced glutathione + Hydrogen peroxide in the extracellular space. Glutathione peroxidase, encoded by Cte04_RS06435.
- Acetoacetyl-CoA + H+ + NADH <=> NAD+ + S 3 Hydroxybutyryl CoA in the cytosol. 3 hydroxyacyl CoA dehydrogenase  acetoacetyl CoA, encoded by Cte04_RS09505 or Cte04_RS10020.
- S 3 Hydroxybutyryl CoA <=> Crotonoyl-CoA + H2O in the cytosol. 3 hydroxyacyl CoA dehydratase  3 hydroxybutanoyl CoA, encoded by Cte04_RS07290.
- 4-Hydroxy-2-oxopentanoate => Acetaldehyde + Pyruvate in the cytosol. HOPNTAL3 (EC 4.1.3.39), no gene assigned.
- 3-Oxohexanoyl-CoA + CoA => Acetyl-CoA + Butanoyl-CoA in the cytosol. 3-ketoacyl-CoA thiolase (EC 2.3.1.9), encoded by Cte04_RS15195.
- Acetoacetyl-CoA + Acetyl-CoA + H2O => CoA + H+ + Hydroxymethylglutaryl CoA in the cytosol. Hydroxymethylglutaryl CoA synthase (ir) (EC 2.3.3.10), no gene assigned.
- 3-Phospho-D-glycerate <=> D-Glycerate 2-phosphate in the cytosol. Phosphoglycerate mutase (EC 5.4.2.12), encoded by Cte04_RS09655.
- 0.000215957 10-Formyltetrahydrofolate + 0.497466 L-Alanine + 0.000215957 S-Adenosyl-L-methionine + 0.286451 L-Arginine + 0.233442 L-Asparagine + 0.233442 L-Aspartate + 52.4155 ATP + 0.00504062 Calcium + 0.00504062 Chloride + 0.000557809 CoA + 9.68419e-05 Co2+ + 0.129292 CTP + 0.000686609 Cu2+ + 0.0886878 L-Cysteine + 0.0253397 DATP + 0.0261638 DCTP + 0.0261638 DGTP + 0.0253397 DTTP + 0.000215957 FAD + 0.00650293 Fe2+ + 0.00756142 Fe3+ + 0.254849 L-Glutamine + 0.254849 L-Glutamate + 0.59329 Glycine + 0.208303 GTP + 47.0666 H2O + 0.0917461 L-Histidine + 0.281354 L-Isoleucine + 0.189029 Potassium + 0.436303 L-Leucine + 0.332324 L-Lysine + 0.148832 L-Methionine + 0.00840103 Magnesium + 0.000215957 5,10-Methylenetetrahydrofolate + 0.000669178 Mn2+ + 9.68419e-05 Menaquinol 8 + 0.00177318 NAD+ + 0.000432883 NADP+ + 0.179414 L-Phenylalanine + 0.214074 L-Proline + 0.000215957 Pyridoxal 5'-phosphate + 0.000215957 Riboflavin + 0.208977 L-Serine + 0.004201 Sulfate + 0.000215957 5,6,7,8-Tetrahydrofolate + 0.000215957 Thiamine diphosphate + 0.245675 L-Threonine + 0.0550478 L-Tryptophan + 0.133541 L-Tyrosine + 0.0968419 Undecaprenyl-diphospho-N-acetylmuramoyl-(N-acetylglucosamine)-L-ala-D-glu-meso-2,6-diaminopimeloyl-D-ala-D-ala + 0.139553 UTP + 0.409798 L-Valine + 0.000330231 Zinc => 52.2462 ADP + 52.2462 H+ + 52.242 Phosphate + 0.749462 Diphosphate in the cytosol. Biomass reaction, no gene assigned.

Genes: gbd, Cte04_RS20010, cysM, Cte04_RS07290, ygfZ, bcsZ, Cte04_RS09165, grxD, grxC, Cte04_RS06435, Cte04_RS09505, Cte04_RS10020, Cte04_RS15195, Cte04_RS09655